A KEGG organism pathway
Organism: Paramormyrops kingsleyae (Eukaryotes > Animals > Fishes > other Teleostei)
Derived from the reference map by orthology, which does not show that the pathway is active here.

## Reaction sequence 1
(1) Propanoyl-CoA => (S)-Methylmalonyl-CoA. ATP + Propanoyl-CoA + HCO3- <=> ADP + Orthophosphate + (S)-Methylmalonyl-CoA (R01859, EC 6.4.1.3). Catalysed by propionyl-CoA carboxylase alpha subunit: pcca (111849317); propionyl-CoA carboxylase beta subunit: pccb (111850488).
(2) (S)-Methylmalonyl-CoA => (R)-Methylmalonyl-CoA. (R)-Methylmalonyl-CoA <=> (S)-Methylmalonyl-CoA (R02765, EC 5.1.99.1). Catalysed by methylmalonyl-CoA/ethylmalonyl-CoA epimerase: mcee (111846791).
(3) (R)-Methylmalonyl-CoA <=> Succinyl-CoA (R00833, EC 5.4.99.2). Catalysed by methylmalonyl-CoA mutase: mmut (111838028).

## Reaction sequence 2 (genes listed for only part of it)
(1) D-Ribulose 1,5-bisphosphate => 2-Phosphoglycolate + 3-Phospho-D-glycerate. Reaction R03140. No gene is listed for this step.
(2) 2-Phosphoglycolate => Glycolate. 2-Phosphoglycolate + H2O <=> Glycolate + Orthophosphate (R01334, EC 3.1.3.18). Catalysed by phosphoglycolate phosphatase: pgp (111842538).
(3) Glycolate + Oxygen <=> Glyoxylate + Hydrogen peroxide (R00475, EC 1.1.3.15). Catalysed by (S)-2-hydroxy-acid oxidase: hao2 (111856856), hao1 (111858010).
(4) Hydrogen peroxide => Oxygen. 2 Hydrogen peroxide <=> Oxygen + 2 H2O (R00009, EC 1.11.1.6). Catalysed by catalase: cat (111849713).
(5) From the product of step 3: Glyoxylate + L-Glutamate => 2-Oxoglutarate + Glycine. Glycine + 2-Oxoglutarate <=> Glyoxylate + L-Glutamate (R00372, EC 2.6.1.44). Catalysed by alanine-glyoxylate transaminase / (R)-3-amino-2-methylpropionate-pyruvate transaminase: agxt2 (111852579); alanine-glyoxylate transaminase / serine-glyoxylate transaminase / serine-pyruvate transaminase: 111842953, agxtb (111849424).
- Alternative to step 5: Glyoxylate => Glycine. L-Alanine + Glyoxylate <=> Pyruvate + Glycine (R00369, EC 2.6.1.44). Catalysed by alanine-glyoxylate transaminase / (R)-3-amino-2-methylpropionate-pyruvate transaminase: agxt2; alanine-glyoxylate transaminase / serine-glyoxylate transaminase / serine-pyruvate transaminase: 111842953, agxtb.
(6) Glycine => L-Serine. 5,10-Methylenetetrahydrofolate + Glycine + H2O <=> Tetrahydrofolate + L-Serine (R00945, EC 2.1.2.1). Catalysed by glycine hydroxymethyltransferase: shmt2 (111835308), shmt1 (111849189).
(7) L-Serine + Glyoxylate <=> Hydroxypyruvate + Glycine (R00588, EC 2.6.1.45). Catalysed by alanine-glyoxylate transaminase / serine-glyoxylate transaminase / serine-pyruvate transaminase: 111842953, agxtb.
(8) Hydroxypyruvate => D-Glycerate. D-Glycerate + NAD+ <=> Hydroxypyruvate + NADH + H+ (R01388, EC 1.1.1.81). Catalysed by glyoxylate/hydroxypyruvate reductase: grhpra (111833437), grhprb (111844225). Alternatively: D-Glycerate + NADP+ <=> Hydroxypyruvate + NADPH + H+ (R01392, EC 1.1.1.79, 1.1.1.81). Catalysed by glyoxylate/hydroxypyruvate reductase: grhpra, grhprb.
(9) D-Glycerate => 3-Phospho-D-glycerate. Reaction R01514. No gene is listed for this step.
(10) From the product of step 7: Glycine => Ammonia. Glycine + Tetrahydrofolate + NAD+ <=> 5,10-Methylenetetrahydrofolate + Ammonia + CO2 + NADH + H+ (R01221, EC 1.4.1.27). Catalysed by glycine cleavage system P protein (glycine dehydrogenase): gldc (111838284); dihydrolipoyl dehydrogenase: dld (111857772); glycine cleavage system T protein (aminomethyltransferase): amt (111848773); glycine cleavage system H protein: gcshb (111833014), 111858169.

## Reaction sequence 3 (genes listed for only part of it)
(1) Acetyl-CoA + Oxaloacetate <=> Citrate. Citrate + CoA <=> Acetyl-CoA + H2O + Oxaloacetate (R00351, EC 2.3.3.1). Catalysed by citrate synthase: 111840346, 111855058.
(2) Citrate <=> cis-Aconitate. Citrate <=> cis-Aconitate + H2O (R01325, EC 4.2.1.3). Catalysed by aconitate hydratase: aco2 (111845265), aco1 (111848721), 111853220.
(3) cis-Aconitate <=> Isocitrate. Isocitrate <=> cis-Aconitate + H2O (R01900, EC 4.2.1.3). Catalysed by aconitate hydratase: aco2, aco1, 111853220.
(4) Isocitrate => Glyoxylate. Reaction R00479. No gene is listed for this step.
(5) Acetyl-CoA + Glyoxylate => (S)-Malate. Reaction R00472 or R00473 then R10612. No gene is listed for this step.
(6) (S)-Malate <=> Oxaloacetate. (S)-Malate + NAD+ <=> Oxaloacetate + NADH + H+ (R00342, EC 1.1.1.37). Catalysed by malate dehydrogenase: 111850773, mdh1ab (111859371); malate dehydrogenase: 111844697, mdh2 (111847838).

## Further reactions
- Acetyl-CoA => Acetoacetyl-CoA. 2 Acetyl-CoA <=> CoA + Acetoacetyl-CoA (R00238, EC 2.3.1.9). Catalysed by acetyl-CoA C-acetyltransferase: acat2 (111841185), acat1 (111860777).
- (2S)-Ethylmalonyl-CoA <=> (2R)-Ethylmalonyl-CoA (R09979, EC 5.1.99.1). Catalysed by methylmalonyl-CoA/ethylmalonyl-CoA epimerase: mcee.
- Glycolate <=> Glyoxylate. Glycolate + NADP+ <=> Glyoxylate + NADPH + H+ (R00465, EC 1.1.1.79). Catalysed by glyoxylate/hydroxypyruvate reductase: grhpra, grhprb.
- L-Glutamate => L-Glutamine. ATP + L-Glutamate + Ammonia <=> ADP + Orthophosphate + L-Glutamine (R00253, EC 6.3.1.2). Catalysed by glutamine synthetase: glulb (111846488), 111853996.
- Hydroxypyruvate <=> 2-Hydroxy-3-oxopropanoate (R01394, EC 5.3.1.22). Catalysed by hydroxypyruvate isomerase: hyi (111841555).
- D-Glycerate => 2-Phospho-D-glycerate. D-Glycerate + ATP <=> 2-Phospho-D-glycerate + ADP (R08572, EC 2.7.1.165). Catalysed by glycerate 2-kinase: glyctk (111855842).
- Acetate => Acetyl-CoA. ATP + Acetate + CoA <=> AMP + Diphosphate + Acetyl-CoA (R00235, EC 6.2.1.1). Catalysed by acetyl-CoA synthetase: acss2 (111837088), acss1 (111849016), acss2l (111851393).
- 4-Hydroxy-2-oxoglutarate <=> Pyruvate + Glyoxylate (R00470, EC 4.1.3.16). Catalysed by 4-hydroxy-2-oxoglutarate aldolase: hoga1 (111848362).
- N-Formylderivatives => Formate. L-Formylkynurenine + H2O <=> Formate + L-Kynurenine (R01959, EC 3.5.1.9). Catalysed by arylformamidase: afmid (111846606).

This pathway is Glyoxylate and dicarboxylate metabolism - Paramormyrops kingsleyae.
KEGG pathway pki00630
Class: Metabolism > Carbohydrate metabolism

## Modules complete in this genome
- Propanoyl-CoA metabolism, propanoyl-CoA => succinyl-CoA (M00741)
- Glycine cleavage system (M00621)
